# Cell wall organisation > sporopollenin > biosynthesis > transcriptional regulator (MS1)

Organism: Oropetium thomaeum
Source: MapMan bin assignment (PLAZA 5.0)

Genes assigned to this bin (1):
- Ot_Chr2_g05728

Identifier: 21.8.1.1
Parent bin: Cell wall organisation > sporopollenin > biosynthesis
